Path2Models BMID000000140484: Streptomycin biosynthesis
Organism: Trichinella spiralis
1 reaction and 2 genes.
The model assigns no subsystems; reactions are grouped by the KEGG pathway of their KEGG reaction, so a group may be only a fragment of its pathway. Arrows are two-way because the pipeline did not curate directions.

reaction | equation | compartment | EC | gene rule | PMID
MNXR3546_i: 1D-myo-Inositol 3-phosphate phosphohydrolase | H2O + 1D-myo-inositol 3-phosphate(2-) <=> myo-inositol + phosphate | intracellular | 3.1.3.25 | Tsp_02827 or Tsp_08849 | -

Genes: Tsp_02827, Tsp_08849